# Vancomycin resistance - Candidatus Desulfofervidus auxilii
KEGG pathway daw01502
Organism: Candidatus Desulfofervidus auxilii (Prokaryotes > Bacteria > Thermodesulfobacteriota > Desulfofervidus)
Genes are placed on KEGG's reference pathway by orthology. The organism may not use every step.
Only part of this genome's gene assignments is listed here.
Class: Human Diseases > Drug resistance: antimicrobial

## Genes
- HS1_001286: D-alanine-D-alanine ligase [K01921; EC 6.3.2.4]
- HS1_002198: UDP-N-acetylmuramoyl-tripeptide--D-alanyl-D-alanine ligase [K01929; EC 6.3.2.10]
